KEGG_ESCRT-I_COMPLEX_SUBUNIT_TSG101
Populus trichocarpa, PlantGSEA

ESCRT-I complex subunit TSG101

Genes (1):
- Potri.001G034200
